Organism: Photinus pyralis. Proteins placed by automatic annotation (unreviewed entries).

Member: alpha-1,3-mannosyl-glycoprotein 2-beta-N-acetylglucosaminyltransferase (EC 2.4.1.101). Genes: PPYR_04666 (A0A5N4AZ99)
  N(4)-(alpha-D-Man-(1->3)-[alpha-D-Man-(1->3)-[alpha-D-Man-(1->6)]-alpha-D-Man-(1->6)]-beta-D-Man-(1->4)-beta-D-GlcNAc-(1->4)-beta-D-GlcNAc)-L-asparaginyl-[protein] (N-glucan mannose isomer 5A1,2) + UDP-N-acetyl-alpha-D-glucosamine = N(4)-{beta-D-GlcNAc-(1->2)-alpha-D-Man-(1->3)-[alpha-D-Man-(1->3)-[alpha-D-Man-(1->6)]-alpha-D-Man-(1->6)]-beta-D-Man-(1->4)-beta-D-GlcNAc-(1->4)-beta-D-GlcNAc}-L-asparaginyl-[protein] + UDP + H(+) [RHEA:11456]
Member: glycoprotein 6-alpha-L-fucosyltransferase (EC 2.4.1.68). Genes: PPYR_07402 (A0A5N4AQ79)
  N(4)-{beta-D-GlcNAc-(1->2)-alpha-D-Man-(1->3)-[beta-D-GlcNAc-(1->2)-alpha-D-Man-(1->6)]-beta-D-Man-(1->4)-beta-D-GlcNAc-(1->4)-beta-D-GlcNAc}-L-asparaginyl-[protein] + GDP-beta-L-fucose = an N(4)-{beta-D-GlcNAc-(1->2)-alpha-D-Man-(1->3)-[beta-D-GlcNAc-(1->2)-alpha-D-Man-(1->6)]-beta-D-Man-(1->4)-beta-D-GlcNAc-(1->4)-[alpha-L-Fuc-(1->6)]-beta-D-GlcNAc}-L-asparaginyl-[protein] + GDP + H(+) [RHEA:12985]
Member: UDP-N-acetylglucosamine--dolichyl-phosphate N-acetylglucosaminephosphotransferase (EC 2.7.8.15). Genes: PPYR_06665 (A0A1Y1JUD0)
  a di-trans,poly-cis-dolichyl phosphate + UDP-N-acetyl-alpha-D-glucosamine = an N-acetyl-alpha-D-glucosaminyl-diphospho-di-trans,poly-cis-dolichol + UMP [RHEA:13289]
Member: dolichyldiphosphatase (EC 3.6.1.43). Genes: PPYR_09126 (A0A5N4ALI8)
  a di-trans,poly-cis-dolichyl diphosphate + H2O = a di-trans,poly-cis-dolichyl phosphate + phosphate + H(+) [RHEA:14385]
Member: xylosylprotein 4-beta-galactosyltransferase (EC 2.4.1.133). Genes: PPYR_11860 (A0A1Y1NFZ7)
  3-O-(beta-D-xylosyl)-L-seryl-[protein] + UDP-alpha-D-galactose = 3-O-(beta-D-galactosyl-(1->4)-beta-D-xylosyl)-L-seryl-[protein] + UDP + H(+) [RHEA:15297]
Member: dolichyl-phosphate-mannose--protein mannosyltransferase (EC 2.4.1.109). Genes: PPYR_06759 (A0A1Y1MZA5), PPYR_07674 (A0A5N4AR31), PPYR_07588 (A0A5N4AR69), PPYR_01813 (A0A5N4B5L9)
  a di-trans,poly-cis-dolichyl beta-D-mannosyl phosphate + L-seryl-[protein] = 3-O-(alpha-D-mannosyl)-L-seryl-[protein] + a di-trans,poly-cis-dolichyl phosphate + H(+) [RHEA:17377]
  a di-trans,poly-cis-dolichyl beta-D-mannosyl phosphate + L-threonyl-[protein] = 3-O-(alpha-D-mannosyl)-L-threonyl-[protein] + a di-trans,poly-cis-dolichyl phosphate + H(+) [RHEA:53396]
Member: dolichyl-phosphate beta-D-mannosyltransferase (EC 2.4.1.83). Genes: PPYR_01196 (A0A1Y1KJJ3)
  a di-trans,poly-cis-dolichyl phosphate + GDP-alpha-D-mannose = a di-trans,poly-cis-dolichyl beta-D-mannosyl phosphate + GDP [RHEA:21184]
Member: dolichyl-diphosphooligosaccharide--protein glycotransferase (EC 2.4.99.18). Genes: PPYR_04941 (A0A1Y1KLK0), PPYR_04458 (A0A1Y1LEM1), PPYR_02353 (A0A5N4B765)
  a di-trans,poly-cis-dolichyl diphosphooligosaccharide + L-asparaginyl-[protein] = N(4)-(oligosaccharide-(1->4)-N-acetyl-beta-D-glucosaminyl-(1->4)-N-acetyl-beta-D-glucosaminyl)-L-asparaginyl-[protein] + a di-trans,poly-cis-dolichyl diphosphate + H(+) [RHEA:22980]
Member: galactosylgalactosylxylosylprotein 3-beta-glucuronosyltransferase (EC 2.4.1.135). Genes: PPYR_05866 (A0A1Y1MYL5), PPYR_07069 (A0A5N4APD4)
  3-O-(beta-D-galactosyl-(1->3)-beta-D-galactosyl-(1->4)-beta-D-xylosyl)-L-seryl-[protein] + UDP-alpha-D-glucuronate = 3-O-(beta-D-GlcA-(1->3)-beta-D-Gal-(1->3)-beta-D-Gal-(1->4)-beta-D-Xyl)-L-seryl-[protein] + UDP + H(+) [RHEA:24168]
Member: GDP-Man:Man1GlcNAc2-PP-dolichol alpha-1,3-mannosyltransferase (EC 2.4.1.132); GDP-Man:Man2GlcNAc2-PP-dolichol alpha-1,6-mannosyltransferase (EC 2.4.1.257). Genes: PPYR_13996 (A0A5N4A3X7)
  a beta-D-Man-(1->4)-beta-D-GlcNAc-(1->4)-alpha-D-GlcNAc-diphospho-di-trans,poly-cis-dolichol + GDP-alpha-D-mannose = an alpha-D-Man-(1->3)-beta-D-Man-(1->4)-beta-D-GlcNAc-(1->4)-alpha-D-GlcNAc-diphospho-di-trans,poly-cis-dolichol + GDP + H(+) [RHEA:29515]
  an alpha-D-Man-(1->3)-beta-D-Man-(1->4)-beta-D-GlcNAc-(1->4)-alpha-D-GlcNAc-diphospho-di-trans,poly-cis-dolichol + GDP-alpha-D-mannose = an alpha-D-Man-(1->3)-[alpha-D-Man-(1->6)]-beta-D-Man-(1->4)-beta-D-GlcNAc-(1->4)-alpha-D-GlcNAc-diphospho-di-trans,poly-cis-dolichol + GDP + H(+) [RHEA:29519]
Member: GDP-Man:Man2GlcNAc2-PP-dolichol alpha-1,6-mannosyltransferase (EC 2.4.1.257); GDP-Man:Man1GlcNAc2-PP-dolichol alpha-1,3-mannosyltransferase (EC 2.4.1.132). Genes: PPYR_04319 (A0A1Y1LUM4)
  an alpha-D-Man-(1->3)-beta-D-Man-(1->4)-beta-D-GlcNAc-(1->4)-alpha-D-GlcNAc-diphospho-di-trans,poly-cis-dolichol + GDP-alpha-D-mannose = an alpha-D-Man-(1->3)-[alpha-D-Man-(1->6)]-beta-D-Man-(1->4)-beta-D-GlcNAc-(1->4)-alpha-D-GlcNAc-diphospho-di-trans,poly-cis-dolichol + GDP + H(+) [RHEA:29519]
  a beta-D-Man-(1->4)-beta-D-GlcNAc-(1->4)-alpha-D-GlcNAc-diphospho-di-trans,poly-cis-dolichol + GDP-alpha-D-mannose = an alpha-D-Man-(1->3)-beta-D-Man-(1->4)-beta-D-GlcNAc-(1->4)-alpha-D-GlcNAc-diphospho-di-trans,poly-cis-dolichol + GDP + H(+) [RHEA:29515]
Member: GDP-Man:Man3GlcNAc2-PP-dolichol alpha-1,2-mannosyltransferase (EC 2.4.1.131). Genes: PPYR_06384 (A0A5N4AS21)
  an alpha-D-Man-(1->3)-[alpha-D-Man-(1->6)]-beta-D-Man-(1->4)-beta-D-GlcNAc-(1->4)-alpha-D-GlcNAc-diphospho-di-trans,poly-cis-dolichol + 2 GDP-alpha-D-mannose = an alpha-D-Man-(1->2)-alpha-D-Man-(1->2)-alpha-D-Man-(1->3)-[alpha-D-Man-(1->6)]-beta-D-Man-(1->4)-beta-D-GlcNAc-(1->4)-alpha-D-GlcNAc-diphospho-di-trans,poly-cis-dolichol + 2 GDP + 2 H(+) [RHEA:29523]
Member: dolichyl-P-Man:Man7GlcNAc2-PP-dolichol alpha-1,6-mannosyltransferase (EC 2.4.1.260). Genes: PPYR_01543 (A0A1Y1M8A9)
  an alpha-D-Man-(1->2)-alpha-D-Man-(1->2)-alpha-D-Man-(1->3)-[alpha-D-Man-(1->2)-alpha-D-Man-(1->3)-alpha-D-Man-(1->6)]-beta-D-Man-(1->4)-beta-D-GlcNAc-(1->4)-alpha-D-GlcNAc-diphospho-di-trans,poly-cis-dolichol + a di-trans,poly-cis-dolichyl beta-D-mannosyl phosphate = an alpha-D-Man-(1->2)-alpha-D-Man-(1->2)-alpha-D-Man-(1->3)-[alpha-D-Man-(1->2)-alpha-D-Man-(1->3)-[alpha-D-Man-(1->6)]-alpha-D-Man-(1->6)]-beta-D-Man-(1->4)-beta-D-GlcNAc-(1->4)-alpha-D-GlcNAc-diphospho-di-trans,poly-cis-dolichol + a di-trans,poly-cis-dolichyl phosphate + H(+) [RHEA:29535]
Member. Genes: PPYR_05736 (A0A1Y1MAU2)
  3-O-[beta-D-Xyl-(1->4)-Rib-ol-P-Rib-ol-P-3-beta-D-GalNAc-(1->3)-beta-D-GlcNAc-(1->4)-(O-6-P-alpha-D-Man)]-Thr-[protein] + UDP-alpha-D-glucuronate = 3-O-[beta-D-GlcA-(1->3)-beta-D-Xyl-(1->4)-Rib-ol-P-Rib-ol-P-3-beta-D-GalNAc-(1->3)-beta-D-GlcNAc-(1->4)-(O-6-P-alpha-D-Man)]-Thr-[protein] + UDP + H(+) [RHEA:46860]
Member: polypeptide N-acetylgalactosaminyltransferase (EC 2.4.1.41). Genes: PPYR_06755 (A0A1Y1NDW2), PPYR_13633 (A0A5N4A9M4), PPYR_07024 (A0A5N4APA0)
  L-threonyl-[protein] + UDP-N-acetyl-alpha-D-galactosamine = a 3-O-[N-acetyl-alpha-D-galactosaminyl]-L-threonyl-[protein] + UDP + H(+) [RHEA:52424]
  L-seryl-[protein] + UDP-N-acetyl-alpha-D-galactosamine = a 3-O-[N-acetyl-alpha-D-galactosaminyl]-L-seryl-[protein] + UDP + H(+) [RHEA:23956]
Member: ditrans,polycis-polyprenyl diphosphate synthase [(2E,6E)-farnesyl diphosphate specific] (EC 2.5.1.87). Genes: PPYR_04058 (A0A1Y1KV15)
  n isopentenyl diphosphate + (2E,6E)-farnesyl diphosphate = a di-trans,poly-cis-polyprenyl diphosphate + n diphosphate [RHEA:53008]
Member: dolichyl-phosphate-mannose--protein mannosyltransferase (EC 2.4.1.109). Genes: PPYR_09568 (A0A1Y1LCU5)
  a di-trans,poly-cis-dolichyl beta-D-mannosyl phosphate + L-threonyl-[protein] = 3-O-(alpha-D-mannosyl)-L-threonyl-[protein] + a di-trans,poly-cis-dolichyl phosphate + H(+) [RHEA:53396]
  a di-trans,poly-cis-dolichyl beta-D-mannosyl phosphate + L-seryl-[protein] = 3-O-(alpha-D-mannosyl)-L-seryl-[protein] + a di-trans,poly-cis-dolichyl phosphate + H(+) [RHEA:17377]
Member. Genes: PPYR_09134 (A0A5N4ALE2)
  N(4)-(alpha-D-Man-(1->2)-alpha-D-Man-(1->2)-alpha-D-Man-(1->3)-[alpha-D-Man-(1->2)-alpha-D-Man-(1->3)-[alpha-D-Man-(1->2)-alpha-D-Man-(1->6)]-alpha-D-Man-(1->6)]-beta-D-Man-(1->4)-beta-D-GlcNAc-(1->4)-beta-D-GlcNAc)-L-asparaginyl-[protein] (N-glucan mannose isomer 9A1,2,3B1,2,3) + UDP-alpha-D-glucose = N(4)-(alpha-D-Glc-(1->3)-alpha-D-Man-(1->2)-alpha-D-Man-(1->2)-alpha-D-Man-(1->3)-[alpha-D-Man-(1->2)-alpha-D-Man-(1->3)-[alpha-D-Man-(1->2)-alpha-D-Man-(1->6)]-alpha-D-Man-(1->6)]-beta-D-Man-(1->4)-beta-D-GlcNAc-(1->4)-beta-D-GlcNAc)-L-asparaginyl-[protein] + UDP + H(+) [RHEA:61304]
Member: peptide-O-fucosyltransferase (EC 2.4.1.221). Genes: PPYR_08956 (A0A5N4AL18)
  L-threonyl-[protein] + GDP-beta-L-fucose = 3-O-(alpha-L-fucosyl)-L-threonyl-[protein] + GDP + H(+) [RHEA:70491]
  L-seryl-[protein] + GDP-beta-L-fucose = 3-O-(alpha-L-fucosyl)-L-seryl-[protein] + GDP + H(+) [RHEA:63644]
Member: polyprenal reductase (EC 1.3.1.94). Genes: PPYR_07468 (A0A1Y1NKC1)
  a di-trans,poly-cis-dolichal + NADP(+) = a di-trans,poly-cis-polyprenal + NADPH + H(+) [RHEA:80727]
Other members. Genes: PPYR_12560 (A0A1Y1JSS5), PPYR_07222 (A0A1Y1L758), PPYR_08663 (A0A1Y1LAD2), PPYR_12925 (A0A1Y1LBB1), PPYR_13400 (A0A1Y1LNJ7), PPYR_03931 (A0A1Y1LWW1), PPYR_07164 (A0A1Y1M1H9), PPYR_12435 (A0A1Y1M4V4), PPYR_12772 (A0A1Y1MNF4), PPYR_05907 (A0A1Y1MSJ9), PPYR_08641 (A0A1Y1MT53), PPYR_14710 (A0A5N4A617), PPYR_14737 (A0A5N4A690), PPYR_13890 (A0A5N4AAC3), PPYR_10782 (A0A5N4AHD6), PPYR_08527 (A0A5N4AJQ8), PPYR_08642 (A0A5N4AK12), PPYR_09525 (A0A5N4AMF3), PPYR_07565 (A0A5N4AQQ1), PPYR_07611 (A0A5N4AQY4), PPYR_00401 (A0A5N4B1E8), PPYR_01355 (A0A5N4B463), PPYR_02445 (A0A5N4B793), PPYR_02447 (A0A5N4B797), PPYR_02446 (A0A5N4B7C3)

Pathway: protein glycosylation (protein modification) in Photinus pyralis.
